One subsystem of AGORA2 Obesumbacterium proteus DSM 2777, a genome-scale metabolic model of Obesumbacterium proteus DSM 2777, version 2.01: 22 reactions and 26 genes.
Reactions are grouped by the subsystem they have in other AGORA2 strains.

1. aconitase (half-reaction A, Citrate hydro-lyase), EC 4.2.1.3
   Citrate ⇌ cis-Aconitate + H2O  (cytoplasm)
   Genes: DSM2777_RS07375 or (DSM2777_RS15490 and unknown gene)
   MetaNetX MNXR443

2. aconitase (half-reaction B, Isocitrate hydro-lyase), EC 4.2.1.3
   cis-Aconitate + H2O ⇌ Isocitrate  (cytoplasm)
   Genes: DSM2777_RS07375 or (unknown gene and DSM2777_RS15490)
   MetaNetX MNXR30609

3. Isocitrate lyase, EC 4.1.3.1
   Isocitrate → glyoxylate + Succinate  (cytoplasm)
   Genes: DSM2777_RS05395
   MetaNetX MNXR31733

4. succinate dehydrogenase, EC 1.3.5.2
   FAD + Succinate ⇌ FADH2 + Fumarate  (cytoplasm)
   Genes: DSM2777_RS12120 or DSM2777_RS12125 or (unknown gene and (DSM2777_RS23220 or DSM2777_RS12135) and (DSM2777_RS23215 or DSM2777_RS12130)) or DSM2777_RS23230 or DSM2777_RS23225
   MetaNetX MNXR82874

5. fumarate reductase, EC 1.3.99.1
   Fumarate + Menaquinol 8 → Menaquinone 8 + Succinate  (cytoplasm)
   Genes: DSM2777_RS12130 or DSM2777_RS23215 or (unknown gene and DSM2777_RS23230 and DSM2777_RS12125 and DSM2777_RS23225 and DSM2777_RS12120 and unknown gene) or ((DSM2777_RS12135 or DSM2777_RS23220) and (DSM2777_RS23215 or DSM2777_RS12130))
   MetaNetX MNXR26704

6. Malate dehydrogenase (menaquinone 8 as acceptor), EC 1.1.5.4
   L-malate + Menaquinone 8 → Menaquinol 8 + Oxaloacetate  (cytoplasm)
   Genes: DSM2777_RS09295
   MetaNetX MNXR26688

7. Malate Dehydrogenase, EC 1.1.1.299, 1.1.1.37
   L-malate + NAD+ ⇌ H+ + NADH + Oxaloacetate  (cytoplasm)
   Genes: DSM2777_RS22950
   Rhea 21435; KEGG R00342; MetaNetX MNXR101439

8. Oxaloacetate synthase, reversible, EC 2.3.3.1, 2.3.3.3, 4.1.3.7
   Citrate + CoA + H+ ⇌ Acetyl-CoA + H2O + Oxaloacetate  (cytoplasm)
   Genes: DSM2777_RS12115
   MetaNetX MNXR1298

9. phosphoenolpyruvate carboxykinase, EC 4.1.1.49
   ATP + Oxaloacetate → ADP + CO2 + Phosphoenolpyruvate  (cytoplasm)
   Genes: DSM2777_RS04805

10. succinate dehydrogenase (irreversible), EC 1.3.5.2
   Ubiquinone-8 + Succinate → Fumarate + Ubiquinol-8  (cytoplasm)
   Genes: DSM2777_RS23215 or DSM2777_RS12130 or (unknown gene and DSM2777_RS12120 and DSM2777_RS23225 and DSM2777_RS12125 and unknown gene and DSM2777_RS23230) or ((DSM2777_RS12135 or DSM2777_RS23220) and (DSM2777_RS23215 or DSM2777_RS12130))
   MetaNetX MNXR69008

11. fumarate reductase, EC 1.3.99.1
   2-Demethylmenaquinol 8 + Fumarate → 2-Demethylmenaquinone 8 + Succinate  (cytoplasm)
   Genes: DSM2777_RS12130 or DSM2777_RS23215 or (unknown gene and DSM2777_RS12125 and DSM2777_RS12120 and DSM2777_RS23225 and DSM2777_RS23230 and unknown gene) or ((DSM2777_RS23220 or DSM2777_RS12135) and (DSM2777_RS12130 or DSM2777_RS23215))
   MetaNetX MNXR69006

12. succinyl-CoA synthetase (ADP-forming), EC 6.2.1.5
   ATP + CoA + Succinate ⇌ ADP + phosphate + Succinyl-CoA  (cytoplasm)
   Genes: DSM2777_RS12155 and DSM2777_RS12150
   MetaNetX MNXR4958

13. succinyl-CoA:enzyme N6-(dihydrolipoyl)lysine S-succinyltransferase, irreversible
   dihydrolipoamide + Succinyl-CoA → S-Succinyldihydrolipoamide + CoA  (cytoplasm)
   Genes: DSM2777_RS12145

14. 3-Carboxy-1-hydroxypropyl-ThPP:lipoamide, EC 1.2.4.2
   3-Carboxy-1-hydroxypropyl-ThPP + lipoamide ⇌ S-Succinyldihydrolipoamide + Thiamine diphosphate  (cytoplasm)
   Genes: DSM2777_RS12140
   MetaNetX MNXR79613

15. 2-oxoglutarate dehydrogenase, EC 1.2.4.2
   2-Oxoglutarate + H+ + Thiamine diphosphate → 3-Carboxy-1-hydroxypropyl-ThPP + CO2  (cytoplasm)
   Genes: DSM2777_RS12140
   MetaNetX MNXR70375

16. fumarate reductase, EC 1.3.99.1
   Fumarate + Ubiquinol-8 → Ubiquinone-8 + Succinate  (cytoplasm)

17. Fumarase, EC 4.2.1.2
   Fumarate + H2O ⇌ L-malate  (cytoplasm)
   Genes: DSM2777_RS14660 or DSM2777_RS13955 or DSM2777_RS16300
   Rhea 12463; KEGG R01082; MetaNetX MNXR99705

18. (S)-Malate:FAD oxidoreductase, irreversible
   FAD + L-malate → FADH2 + Oxaloacetate  (cytoplasm)
   Genes: DSM2777_RS09295

19. Malate dehydrogenase (ubiquinone 8 as acceptor), EC 1.1.5.4
   L-malate + Ubiquinone-8 → Oxaloacetate + Ubiquinol-8  (cytoplasm)
   Genes: DSM2777_RS09295
   MetaNetX MNXR69427

20. malic enzyme (NAD), EC 1.1.1.38
   L-malate + NAD+ → CO2 + NADH + Pyruvate  (cytoplasm)
   Genes: DSM2777_RS12785
   MetaNetX MNXR3470

21. Citrate Lyase, EC 4.1.3.6
   Citrate → Acetate + Oxaloacetate  (cytoplasm)
   Genes: DSM2777_RS01440 or DSM2777_RS01445 or DSM2777_RS01435
   Rhea 10763; KEGG R00362; MetaNetX MNXR96731

22. succinate dehyrdogenase, EC 1.3.99.1
   FADH2 + Ubiquinone-8 ⇌ FAD + Ubiquinol-8  (cytoplasm)
   Genes: ((DSM2777_RS23220 or DSM2777_RS12135) and (DSM2777_RS12130 or DSM2777_RS23215)) or DSM2777_RS12120 or DSM2777_RS12125
   MetaNetX MNXR84240

Subsystem: Citric acid cycle